Pathway: Sulfur relay system - Candidatus Bodocaedibacter vickermanii
KEGG pathway pbal04122
Organism: Candidatus Bodocaedibacter vickermanii (Prokaryotes > Bacteria > Alphaproteobacteria > Bodocaedibacter)
The steps and any description are KEGG's general ones. This genome's genes are matched to them by orthology.
Only part of this genome's gene assignments is listed here.
Class: Genetic Information Processing > Folding, sorting and degradation

## Genes
- mnmA (CPBP_00228): tRNA-uridine 2-sulfurtransferase [K00566; EC 2.8.1.13]
- iscS_1 (CPBP_00731): cysteine desulfurase [K04487; EC 2.8.1.7]
- iscS_2 (CPBP_00732): cysteine desulfurase [K04487; EC 2.8.1.7]
